# Terpenoid backbone biosynthesis - Candidatus Paraluminiphilus aquimaris
KEGG pathway paqm00900
Organism: Candidatus Paraluminiphilus aquimaris (Prokaryotes > Bacteria > other Gammaproteobacteria > Paraluminiphilus)
Derived from the reference map by orthology, which does not show that the pathway is active here.
Class: Metabolism > Metabolism of terpenoids and polyketides

C5 isoprenoid biosynthesis, non-mevalonate pathway (module M00096, complete in this genome):
Step 1: D-Glyceraldehyde 3-phosphate + Pyruvate <=> 1-Deoxy-D-xylulose 5-phosphate. Pyruvate + D-Glyceraldehyde 3-phosphate <=> 1-Deoxy-D-xylulose 5-phosphate + CO2 (R05636, EC 2.2.1.7). Catalysed by 1-deoxy-D-xylulose-5-phosphate synthase: E0F26_04605.
Step 2: 1-Deoxy-D-xylulose 5-phosphate => 2-C-Methyl-D-erythritol 4-phosphate. 2-C-Methyl-D-erythritol 4-phosphate + NADP+ <=> 1-Deoxy-D-xylulose 5-phosphate + NADPH + H+ (R05688, EC 1.1.1.267). Catalysed by 1-deoxy-D-xylulose-5-phosphate reductoisomerase: E0F26_11650.
Step 3: 2-C-Methyl-D-erythritol 4-phosphate => 4-(Cytidine 5'-diphospho)-2-C-methyl-D-erythritol. 2-C-Methyl-D-erythritol 4-phosphate + CTP <=> 4-(Cytidine 5'-diphospho)-2-C-methyl-D-erythritol + Diphosphate (R05633, EC 2.7.7.60). Catalysed by 2-C-methyl-D-erythritol 4-phosphate cytidylyltransferase: E0F26_07805.
Step 4: 4-(Cytidine 5'-diphospho)-2-C-methyl-D-erythritol => 2-Phospho-4-(cytidine 5'-diphospho)-2-C-methyl-D-erythritol. 4-(Cytidine 5'-diphospho)-2-C-methyl-D-erythritol + ATP <=> 2-Phospho-4-(cytidine 5'-diphospho)-2-C-methyl-D-erythritol + ADP (R05634, EC 2.7.1.148). Catalysed by 4-diphosphocytidyl-2-C-methyl-D-erythritol kinase: E0F26_12315.
Step 5: 2-Phospho-4-(cytidine 5'-diphospho)-2-C-methyl-D-erythritol => 2-C-Methyl-D-erythritol 2,4-cyclodiphosphate. 2-Phospho-4-(cytidine 5'-diphospho)-2-C-methyl-D-erythritol <=> 2-C-Methyl-D-erythritol 2,4-cyclodiphosphate + CMP (R05637, EC 4.6.1.12). Catalysed by 2-C-methyl-D-erythritol 2,4-cyclodiphosphate synthase: E0F26_07810.
Step 6: 2-C-Methyl-D-erythritol 2,4-cyclodiphosphate => 1-Hydroxy-2-methyl-2-butenyl 4-diphosphate. 2-C-Methyl-D-erythritol 2,4-cyclodiphosphate + 2 Reduced ferredoxin <=> 1-Hydroxy-2-methyl-2-butenyl 4-diphosphate + H2O + 2 Oxidized ferredoxin (R08689, EC 1.17.7.1). Catalysed by (E)-4-hydroxy-3-methylbut-2-enyl-diphosphate synthase: E0F26_10985. Alternatively: 1-Hydroxy-2-methyl-2-butenyl 4-diphosphate + H2O + Oxidized flavodoxin <=> 2-C-Methyl-D-erythritol 2,4-cyclodiphosphate + Reduced flavodoxin (R10859, EC 1.17.7.3). Catalysed by (E)-4-hydroxy-3-methylbut-2-enyl-diphosphate synthase: E0F26_10985.
Step 7: 1-Hydroxy-2-methyl-2-butenyl 4-diphosphate => Isopentenyl diphosphate. 1-Hydroxy-2-methyl-2-butenyl 4-diphosphate + 2 Reduced ferredoxin + 2 H+ <=> Isopentenyl diphosphate + 2 Oxidized ferredoxin + H2O (R05884, EC 1.17.7.4). Catalysed by 4-hydroxy-3-methylbut-2-en-1-yl diphosphate reductase: E0F26_05680.
Step 8: Isopentenyl diphosphate <=> Dimethylallyl diphosphate (R01123, EC 5.3.3.2). Catalysed by isopentenyl-diphosphate Delta-isomerase: E0F26_06795.

C10-C20 isoprenoid biosynthesis, bacteria (module M00364, complete in this genome):
Step 1: Dimethylallyl diphosphate + Isopentenyl diphosphate => Geranyl diphosphate. Dimethylallyl diphosphate + Isopentenyl diphosphate <=> Diphosphate + Geranyl diphosphate (R01658, EC 2.5.1.1). Catalysed by geranylgeranyl diphosphate synthase, type II: E0F26_04595, E0F26_06855.
Step 2: Geranyl diphosphate + Isopentenyl diphosphate => trans,trans-Farnesyl diphosphate. Geranyl diphosphate + Isopentenyl diphosphate <=> Diphosphate + trans,trans-Farnesyl diphosphate (R02003, EC 2.5.1.10). Catalysed by geranylgeranyl diphosphate synthase, type II: E0F26_04595, E0F26_06855.
Step 3: trans,trans-Farnesyl diphosphate + Isopentenyl diphosphate => Geranylgeranyl diphosphate. trans,trans-Farnesyl diphosphate + Isopentenyl diphosphate <=> Diphosphate + Geranylgeranyl diphosphate (R02061, EC 2.5.1.29). Catalysed by geranylgeranyl diphosphate synthase, type II: E0F26_04595, E0F26_06855.

Further reactions:
* Acetyl-CoA <=> Acetoacetyl-CoA. 2 Acetyl-CoA <=> CoA + Acetoacetyl-CoA (R00238, EC 2.3.1.16, 2.3.1.9). Catalysed by acetyl-CoA C-acetyltransferase: E0F26_00445, E0F26_00525, E0F26_00530, E0F26_01265, E0F26_04960, E0F26_06930, E0F26_07525, E0F26_09965, E0F26_10655.
* (S)-3-Hydroxy-3-methylglutaryl-CoA => (R)-Mevalonate. (R)-Mevalonate + CoA + 2 NADP+ <=> (S)-3-Hydroxy-3-methylglutaryl-CoA + 2 NADPH + 2 H+ (R02082, EC 1.1.1.34). Catalysed by hydroxymethylglutaryl-CoA reductase (NADPH): E0F26_07915.
* trans-Anhydromevalonate 5-phosphate => Isopentenyl phosphate. trans-Anhydromevalonate 5-phosphate <=> Isopentenyl phosphate + CO2 (R12895, EC 4.1.1.126). Catalysed by flavin prenyltransferase: E0F26_10810.
* 1-Hydroxy-2-methyl-2-butenyl 4-diphosphate => Dimethylallyl diphosphate. Dimethylallyl diphosphate + 2 Oxidized ferredoxin + H2O <=> 1-Hydroxy-2-methyl-2-butenyl 4-diphosphate + 2 Reduced ferredoxin + 2 H+ (R08210, EC 1.17.7.4). Catalysed by 4-hydroxy-3-methylbut-2-en-1-yl diphosphate reductase: E0F26_05680.
* trans,trans-Farnesyl diphosphate => di-trans,poly-cis-Undecaprenyl diphosphate. trans,trans-Farnesyl diphosphate + 8 Isopentenyl diphosphate <=> di-trans,poly-cis-Undecaprenyl diphosphate + 8 Diphosphate (R06447, EC 2.5.1.31). Catalysed by undecaprenyl diphosphate synthase: uppS (E0F26_11660).
* trans,trans-Farnesyl diphosphate => all-trans-Octaprenyl diphosphate. trans,trans-Farnesyl diphosphate + 5 Isopentenyl diphosphate <=> all-trans-Octaprenyl diphosphate + 5 Diphosphate (R09248, EC 2.5.1.90). Catalysed by octaprenyl-diphosphate synthase: E0F26_04970.
* Geranylgeranyl diphosphate => Phytyl diphosphate. Geranylgeranyl diphosphate + 3 H+ + 3 NADPH <=> Phytyl diphosphate + 3 NADP+ (R02063, EC 1.3.1.83). Catalysed by geranylgeranyl diphosphate/geranylgeranyl-bacteriochlorophyllide a reductase: E0F26_06715.

Modules complete in this genome:
* C10-C20 isoprenoid biosynthesis, bacteria (M00364)
* C5 isoprenoid biosynthesis, non-mevalonate pathway (M00096)
